IMP biosynthesis via salvage pathway in Streptomyces davaonensis JCM 4913

Class: Purine metabolism. Proteins placed by automatic annotation (unreviewed entries).

Sub-pathway: IMP from hypoxanthine
Step 1 of 1: hypoxanthine phosphoribosyltransferase (EC 2.4.2.8). Genes: hpt (BN159_4059, K4R528)
  GMP + diphosphate = guanine + 5-phospho-alpha-D-ribose 1-diphosphate [RHEA:25424]
  IMP + diphosphate = hypoxanthine + 5-phospho-alpha-D-ribose 1-diphosphate [RHEA:17973]
